Novobiocin biosynthesis - Helcobacillus massiliensis
KEGG pathway hmm00401
Organism: Helcobacillus massiliensis (Prokaryotes > Bacteria > Actinomycetota > Helcobacillus)
The steps and any description are KEGG's general ones. This genome's genes are matched to them by orthology.
Only part of this genome's gene assignments is listed here.
Class: Metabolism > Biosynthesis of other secondary metabolites

Reactions
- L-Tyrosine <=> 3-(4-Hydroxyphenyl)pyruvate. L-Tyrosine + 2-Oxoglutarate <=> 3-(4-Hydroxyphenyl)pyruvate + L-Glutamate (R00734, EC 2.6.1.1, 2.6.1.9). Catalysed by aspartate aminotransferase: R3I40_07700; histidinol-phosphate aminotransferase: R3I40_00535, R3I40_01905.
- Prephenate => 3-(4-Hydroxyphenyl)pyruvate. Prephenate + NAD+ <=> 3-(4-Hydroxyphenyl)pyruvate + CO2 + NADH + H+ (R01728, EC 1.3.1.12). Catalysed by prephenate dehydrogenase: R3I40_04770.
